Pyridoxine 5'-phosphate biosynthesis in Coraliomargarita sinensis

Class: Cofactor biosynthesis. Proteins placed by automatic annotation (unreviewed entries).

Sub-pathway: pyridoxine 5'-phosphate from D-erythrose 4-phosphate
Step 5 of 5: pyridoxine 5'-phosphate synthase (EC 2.6.99.2). Genes: pdxJ (DDZ13_02035, A0A317ZIX4)
  3-amino-2-oxopropyl phosphate + 1-deoxy-D-xylulose 5-phosphate = pyridoxine 5'-phosphate + phosphate + 2 H2O + H(+) [RHEA:15265]
